Lipid metabolism > glycerolipid metabolism > cardiolipin biosynthesis > cardiolipin deacylase
Solanum lycopersicum, MapMan bin assignment (MapMan store resource 539)

Identifier: 5.2.8.2
Parent bin: Lipid metabolism > glycerolipid metabolism > cardiolipin biosynthesis

Genes assigned to this bin (2):
- Solyc07g032170
- Solyc07g032180
